Organism: Tepidimicrobium xylanilyticum. Proteins placed by automatic annotation (unreviewed entries).

Sub-pathway: CO(2) and NH(3) from carbamoyl phosphate
Step 1 of 1: carbamate kinase (EC 2.7.2.2). Genes: SAMN05660923_00577 (A0A1H2SXP2), SAMN05660923_00964 (A0A1H2UY71)
  hydrogencarbonate + NH4(+) + ATP = carbamoyl phosphate + ADP + H2O + H(+) [RHEA:10152]

Pathway: carbamoyl phosphate degradation (metabolic intermediate metabolism) in Tepidimicrobium xylanilyticum.
